Pathway: Tyrosine metabolism - Roseicyclus marinus
KEGG pathway rmai00350
Organism: Roseicyclus marinus (Prokaryotes > Bacteria > Alphaproteobacteria > Roseicyclus)
Projected from a reference pathway through KEGG orthologs, so not all of it need apply to this organism.
Class: Metabolism > Amino acid metabolism

[Tyrosine degradation, tyrosine => homogentisate (module M00044, partly present)]
(1) L-Tyrosine <=> 3-(4-Hydroxyphenyl)pyruvate. L-Tyrosine + 2-Oxoglutarate <=> 3-(4-Hydroxyphenyl)pyruvate + L-Glutamate (R00734, EC 2.6.1.1, 2.6.1.57, 2.6.1.9). Catalysed by aspartate aminotransferase: aatA (MACH21_19850); histidinol-phosphate aminotransferase: MACH21_04840, hisC (MACH21_23200); aromatic-amino-acid transaminase: TyrB (MACH21_31220).
(2) 3-(4-Hydroxyphenyl)pyruvate => Homogentisate. 3-(4-Hydroxyphenyl)pyruvate + Oxygen <=> Homogentisate + CO2 (R02521, EC 1.13.11.27). Catalysed by 4-hydroxyphenylpyruvate dioxygenase: MACH21_17060.
(3) Homogentisate => 4-Maleylacetoacetate. Homogentisate + Oxygen <=> 4-Maleylacetoacetate (R02519, EC 1.13.11.5). Catalysed by homogentisate 1,2-dioxygenase: hmgA (MACH21_00300).
(4) 4-Maleylacetoacetate => 4-Fumarylacetoacetate. Reaction R03181. No gene is listed for this step.
(5) 4-Fumarylacetoacetate => Acetoacetate + Fumarate. Acetoacetate + Fumarate <=> 4-Fumarylacetoacetate + H2O (R01364, EC 3.7.1.2). Catalysed by fumarylacetoacetase: fahA (MACH21_17050).

[Further reactions]
  Tyramine => 4-Hydroxyphenylacetaldehyde. Tyramine + H2O + Oxygen <=> 4-Hydroxyphenylacetaldehyde + Ammonia + Hydrogen peroxide (R02382, EC 1.4.3.4). Catalysed by monoamine oxidase: MACH21_28330.
  3-Fumarylpyruvate => Pyruvate + Fumarate. 3-Fumarylpyruvate + H2O <=> Fumarate + Pyruvate (R01085, EC 3.7.1.20). Catalysed by fumarylpyruvate hydrolase: MACH21_25600, MACH21_28090.
  2,4-Dihydroxyhept-2-enedioate => Succinate semialdehyde. Succinate semialdehyde + Pyruvate <=> 2,4-Dihydroxyhept-2-enedioate (R01647, EC 4.1.2.52). Catalysed by 4-hydroxy-2-oxoheptanedioate aldolase: MACH21_16530.
  Succinate semialdehyde => Succinate. Succinate semialdehyde + NAD+ + H2O <=> Succinate + NADH + H+ (R00713, EC 1.2.1.16). Catalysed by succinate-semialdehyde dehydrogenase / glutarate-semialdehyde dehydrogenase: MACH21_03450, MACH21_07090.
  Succinate semialdehyde => Succinate. Succinate semialdehyde + NADP+ + H2O <=> Succinate + NADPH + H+ (R00714, EC 1.2.1.16, 1.2.1.79). Catalysed by succinate-semialdehyde dehydrogenase / glutarate-semialdehyde dehydrogenase: MACH21_03450, MACH21_07090.
  Dopamine => 3,4-Dihydroxyphenylacetaldehyde. Dopamine + H2O + Oxygen <=> 3,4-Dihydroxyphenylacetaldehyde + Ammonia + Hydrogen peroxide (R04300, EC 1.4.3.4). Catalysed by monoamine oxidase: MACH21_28330.
  3-Methoxytyramine => 3-Methoxy-4-hydroxyphenylacetaldehyde. 3-Methoxytyramine + H2O + Oxygen <=> 3-Methoxy-4-hydroxyphenylacetaldehyde + Hydrogen peroxide + Ammonia (R04890, EC 1.4.3.4). Catalysed by monoamine oxidase: MACH21_28330.
  L-Noradrenaline => 3,4-Dihydroxymandelaldehyde. L-Noradrenaline + H2O + Oxygen <=> 3,4-Dihydroxymandelaldehyde + Ammonia + Hydrogen peroxide (R02532, EC 1.4.3.4). Catalysed by monoamine oxidase: MACH21_28330.
  L-Normetanephrine => 3-Methoxy-4-hydroxyphenylglycolaldehyde. L-Normetanephrine + H2O + Oxygen <=> 3-Methoxy-4-hydroxyphenylglycolaldehyde + Ammonia + Hydrogen peroxide (R04893, EC 1.4.3.4). Catalysed by monoamine oxidase: MACH21_28330.
  L-Adrenaline => 3,4-Dihydroxymandelaldehyde. L-Adrenaline + H2O + Oxygen <=> 3,4-Dihydroxymandelaldehyde + Methylamine + Hydrogen peroxide (R02919, EC 1.4.3.4). Catalysed by monoamine oxidase: MACH21_28330.
  L-Metanephrine => 3-Methoxy-4-hydroxyphenylglycolaldehyde. L-Metanephrine + H2O + Oxygen <=> 3-Methoxy-4-hydroxyphenylglycolaldehyde + Hydrogen peroxide + Methylamine (R04894, EC 1.4.3.4). Catalysed by monoamine oxidase: MACH21_28330.
  3,4-Dihydroxyphenylethyleneglycol <=> 3,4-Dihydroxymandelaldehyde. 3,4-Dihydroxyphenylethyleneglycol + NAD+ <=> 3,4-Dihydroxymandelaldehyde + NADH + H+ (R04880, EC 1.1.1.1). Catalysed by S-(hydroxymethyl)glutathione dehydrogenase / alcohol dehydrogenase: adhI (MACH21_33260).
